Tricarboxylic acid cycle in Sporomusa ovata

Class: Carbohydrate metabolism. Proteins placed by automatic annotation (unreviewed entries).

Sub-pathway: isocitrate from oxaloacetate
Step 1 of 2: citrate synthase (unknown stereospecificity) (EC 2.3.3.16); citrate (Si)-synthase (EC 2.3.3.1). Genes: SpAn4DRAFT_3677 (A0A0U1KWQ9)
  oxaloacetate + acetyl-CoA + H2O = citrate + CoA + H(+) [RHEA:16845]

Not placed at a step:
Other members. Genes: SpAn4DRAFT_3676 (A0A0U1KWI1)
